Arginine biosynthesis in Mucispirillum schaedleri ASF457

Genome GCF_000487995.2 (Deferribacterota); 11 of 12 orthologous groups present.

- ArgA, N-acetylglutamate synthase (COG1246; EC 2.3.1.1): N508_RS01265 (WP_023276269.1, 149 aa)
- ArgJ, Glutamate N-acetyltransferase (ornithine transacetylase) (COG1364; EC 2.3.1.1;EC 2.3.1.35): N508_RS04260 (WP_023275167.1, 403 aa)
- ArgB, N-acetylglutamate kinase (COG0548; EC 2.7.2.8): N508_RS06090 (WP_023275517.1, 291 aa)
- ArgC, N-acetyl-gamma-glutamylphosphate reductase (COG0002; EC 1.2.1.38): N508_RS04265 (WP_023275168.1, 333 aa)
- ArgD, Acetylornithine aminotransferase (COG4992; EC 2.6.1.11;EC 2.6.1.17): N508_RS04875 (WP_023275281.1, 386 aa)
- ArgE, Acetylornithine deacetylase (COG0624; EC 3.5.1.16): N508_RS02170 (WP_051350799.1, 467 aa), N508_RS02845 (WP_023274887.1, 409 aa)
- CarA, Carbamoylphosphate synthase small subunit (COG0505; EC 6.3.5.5): N508_RS00650 (WP_023276150.1, 367 aa)
- CarB, Carbamoylphosphate synthase large subunit (COG0458; EC 6.3.5.5): N508_RS00655 (WP_023276151.1, 1087 aa), N508_RS02470 (WP_023276504.1, 1076 aa), N508_RS05375 (WP_023275380.1, 425 aa)
- ArgF, Ornithine carbamoyltransferase (COG0078; EC 2.1.3.3): N508_RS04870 (WP_023275280.1, 310 aa)
- ArgG, Argininosuccinate synthase (COG0137; EC 6.3.4.5): N508_RS04865 (WP_023275279.1, 402 aa)
- ArgH, Argininosuccinate lyase (COG0165; EC 4.3.2.1): N508_RS03160 (WP_023274949.1, 461 aa)
Not found in this genome: ArgD (COG0160)
